A KEGG organism pathway
Organism: Paracoccus aestuarii (Prokaryotes > Bacteria > Alphaproteobacteria > Paracoccus)
Derived from the reference map by orthology, which does not show that the pathway is active here.

Genes:
  recJ (JHW48_02635): single-stranded-DNA-specific exonuclease RecJ [K07462; EC 3.1.-.-]
  JHW48_04890: single-stranded DNA-binding protein [K03111]
  ssb (JHW48_11050): single-stranded DNA-binding protein [K03111]
  recF (JHW48_00015): DNA replication/repair protein RecF [K03629]
  recR (JHW48_11180): recombination protein RecR [K06187]
  recA (JHW48_04190): recombinase RecA [K03553]
  polA (JHW48_02530): DNA polymerase I [K02335; EC 2.7.7.7]
  ruvA (JHW48_12735): Holliday junction branch migration protein RuvA [K03550]
  ruvB (JHW48_12725): Holliday junction branch migration DNA helicase RuvB [K03551; EC 5.6.2.4]
  ruvC (JHW48_12740): crossover junction endodeoxyribonuclease RuvC [K01159; EC 3.1.21.10]
  recG (JHW48_04395): ATP-dependent DNA helicase RecG [K03655; EC 5.6.2.4]
  dnaE (JHW48_12745): DNA polymerase III subunit alpha [K02337; EC 2.7.7.7]
  JHW48_00010: DNA polymerase III subunit beta [K02338; EC 2.7.7.7]
  JHW48_11170: DNA polymerase III subunit gamma/tau [K02343; EC 2.7.7.7]
  JHW48_15155: DNA polymerase III subunit delta [K02340; EC 2.7.7.7]
  JHW48_06985: DNA polymerase III subunit delta' [K02341; EC 2.7.7.7]
  JHW48_08200: 3'-5' exonuclease [K02342; EC 2.7.7.7]
  JHW48_16165: exonuclease [K02342; EC 2.7.7.7]
  JHW48_02400: DNA polymerase III subunit chi [K02339; EC 2.7.7.7]
  JHW48_13795: primosomal protein N' [K04066; EC 5.6.2.4]

This pathway is Homologous recombination - Paracoccus aestuarii.
KEGG pathway paex03440
Class: Genetic Information Processing > Replication and repair

Homologous recombination (HR) is essential for the accurate repair of DNA double-strand breaks (DSBs), potentially lethal lesions. HR takes place in the late S-G2 phase of the cell cycle and involves the generation of a single-stranded region of DNA, followed by strand invasion, formation of a Holliday junction, DNA synthesis using the intact strand as a template, branch migration and resolution. It is investigated that RecA/Rad51 family proteins play a central role. The breast cancer susceptibility protein Brca2 and the RecQ helicase BLM (Bloom syndrome mutated) are tumor suppressors that maintain genome integrity, at least in part, through HR.
